Pathway: Mismatch repair - Paenibacillus protaetiae
KEGG pathway pprt03430
Organism: Paenibacillus protaetiae (Prokaryotes > Bacteria > Bacilli > Paenibacillus)
The steps and any description are KEGG's general ones. This genome's genes are matched to them by orthology.
Class: Genetic Information Processing > Replication and repair

[Genes]
* mutS (ET464_06325): DNA mismatch repair protein MutS [K03555]
* ET464_06115: DNA mismatch repair protein MutS [K07456]
* ET464_09700: endonuclease MutS2 [K07456]
* mutL (ET464_06320): DNA mismatch repair endonuclease MutL [K03572]
* ET464_04170: DNA helicase UvrD [K03657; EC 5.6.2.4]
* ET464_07565: helicase [K03657; EC 5.6.2.4]
* ET464_10205: ATP-dependent helicase [K03657; EC 5.6.2.4]
* ET464_13755: ATP-dependent helicase [K03657; EC 5.6.2.4]
* pcrA (ET464_16920): DNA helicase PcrA [K03657; EC 5.6.2.4]
* ET464_07335: exodeoxyribonuclease VII large subunit [K03601; EC 3.1.11.6]
* xseB (ET464_07330): exodeoxyribonuclease VII small subunit [K03602; EC 3.1.11.6]
* recJ (ET464_01095): single-stranded-DNA-specific exonuclease RecJ [K07462; EC 3.1.-.-]
* ssb (ET464_15060): single-stranded DNA-binding protein [K03111]
* ET464_00605: DNA polymerase III subunit alpha [K02337; EC 2.7.7.7]
* ET464_03780: PolC-type DNA polymerase III [K03763; EC 2.7.7.7]
* dnaN (ET464_14950): DNA polymerase III subunit beta [K02338; EC 2.7.7.7]
* dnaX (ET464_14060): DNA polymerase III subunit gamma/tau [K02343; EC 2.7.7.7]
* holA (ET464_07915): DNA polymerase III subunit delta [K02340; EC 2.7.7.7]
* holB (ET464_14855): DNA polymerase III subunit delta' [K02341; EC 2.7.7.7]
* ET464_08225: 3'-5' exonuclease [K02342; EC 2.7.7.7]
* ligA (ET464_16925): NAD-dependent DNA ligase LigA [K01972; EC 6.5.1.2]
